Tryptophan Metabolism (PW684944)

Organism: Neisseria cinerea ATCC 14685
Category: Metabolic
Propagated by homology from PW000815

Reactions among these elements:
1. 2-Aminoacrylic acid => 2-iminopropanoate
2. 2-iminopropanoate + Water + Hydrogen Ion => Ammonium + Pyruvic acid
3. NAD + Coenzyme A + Pyruvic acid => Acetyl-CoA + Carbon dioxide + NADH
4. 2-Aminobenzoic acid + Phosphoribosyl pyrophosphate => Pyrophosphate +  N-(5-phosphoribosyl)-anthranilate; catalysed by Anthranilate phosphoribosyltransferase

Proteins:
Anthranilate phosphoribosyltransferase; Indole-3-glycerol phosphate synthase; Tryptophan synthase alpha chain; Tryptophan synthase beta chain; Reductase; Acetyl-coenzyme A carboxylase carboxyl transferase subunit beta

Genes in the diagram:
trpD, trpC, accD

Compounds and other labels in the diagram:
(1S,2R)-1-C-(indol-3-yl)glycerol 3-phosphate; 1-(o-carboxyphenylamino)-1'-deoxyribulose 5'-phosphate; 2-Aminoacrylic acid; 2-Aminobenzoic acid; 2-iminopropanoate; Acetyl-CoA; Ammonium; Anthranilate phosphoribosyltransferase; Carbon dioxide; Chorismate; Coenzyme A; D-Glutamine; D-Glyceraldehyde 3-phosphate; Hydrogen Ion; Indole; L-Glutamic acid; L-Glutamine; L-Serine; L-Tryptophan;  N-(5-phosphoribosyl)-anthranilate; NAD; NADH; Phosphoribosyl pyrophosphate; Pyrophosphate; Pyruvic acid; Water

Summary:
The biosynthesis of L-tryptophan begins with L-glutamine interacting with a chorismate through a anthranilate synthase which results in a L-glutamic acid, a pyruvic acid, a hydrogen ion and a 2-aminobenzoic acid. The aminobenzoic acid interacts with a phosphoribosyl pyrophosphate through an anthranilate synthase component II resulting in a pyrophosphate and a N-(5-phosphoribosyl)-anthranilate. The latter compound is then metabolized by an indole-3-glycerol phosphate synthase / phosphoribosylanthranilate isomerase resulting in a 1-(o-carboxyphenylamino)-1-deoxyribulose 5'-phosphate. This compound then interacts with a hydrogen ion through a indole-3-glycerol phosphate synthase / phosphoribosylanthranilate isomerase resulting in the release of carbon dioxide, a water molecule and a (1S,2R)-1-C-(indol-3-yl)glycerol 3-phosphate. The latter compound then interacts with a D-glyceraldehyde 3-phosphate and an Indole. The indole interacts with an L-serine through a tryptophan synthase, β subunit dimer resulting in a water molecule and an L-tryptophan. The metabolism of L-tryptophan starts with L-tryptophan being dehydrogenated by a tryptophanase / L-cysteine desulfhydrase resulting in the release of a hydrogen ion, an Indole and a 2-aminoacrylic acid. The latter compound is isomerized into a 2-iminopropanoate. This compound then interacts with a water molecule and a hydrogen ion spontaneously resulting in the release of an Ammonium and a pyruvic acid. The pyruvic acid then interacts with a coenzyme A through a NAD driven pyruvate dehydrogenase complex resulting in the release of a NADH, a carbon dioxide and an Acetyl-CoA